KDO(2)-lipid A biosynthesis in Pseudidiomarina aquimaris

Class: Glycolipid biosynthesis. Proteins placed by automatic annotation (unreviewed entries).

Sub-pathway: KDO(2)-lipid A from CMP-3-deoxy-D-manno-octulosonate and lipid IV(A)
Step 3 of 4: Kdo2-lipid IVA acyltransferase (EC 2.3.1.241). Genes: lpxL (CWE21_04700, A0A432XJJ5)
  an alpha-Kdo-(2->4)-alpha-Kdo-(2->6)-lipid IVA + a fatty acyl-[ACP] = an alpha-Kdo-(2->4)-alpha-Kdo-(2->6)-(acyl)-lipid IVA + holo-[ACP] [RHEA:69396]

Not placed at a step:
Other members. Genes: acpP (CWE21_01980, A0A432XQ91)
